# Protein processing in endoplasmic reticulum - Parvicella tangerina
KEGG pathway ptan04141
Organism: Parvicella tangerina (Prokaryotes > Bacteria > Bacteroidota > Parvicella)
Projected from a reference pathway through KEGG orthologs, so not all of it need apply to this organism.
Only part of this genome's gene assignments is listed here.
Class: Genetic Information Processing > Folding, sorting and degradation

## Genes
htpG (CRYO30217_02250): molecular chaperone HtpG [K04079]
